# Salmonella enterica subsp. enterica serovar Enteritidis str. EC20111095

Carbohydrate-active enzymes of this genome, by CAZy family (locus or protein name [GenBank protein]).
Taxonomy ID: 1244120
Lineage: cellular organisms; Bacteria; Pseudomonadati; Pseudomonadota; Gammaproteobacteria; Enterobacterales; Enterobacteriaceae; Salmonella; Salmonella enterica; Salmonella enterica subsp. enterica; Salmonella enterica subsp. enterica serovar Enteritidis
Glycoside Hydrolases (GH) in 48 proteins; GlycosylTransferases (GT) in 43 proteins; Carbohydrate Esterases (CE) in 3 proteins; Carbohydrate-Binding Modules (CBM) in 12 proteins

GH1
  AU25_20945 [AHV41339.1]
  AU25_16805 [AHV40637.1]
GH3
  AU25_10650 [AHV39587.1]
  AU25_12215 [AHV39859.1]
GH4
  AU25_09985 [AHV39474.1]
  AU25_23805 [AHV41802.1]
GH8
  AU25_20010 [AHV41181.1]
GH13
  AU25_06065 [AHV38797.1]
  AU25_20305 (MalS) [AHV41231.1]
  AU25_08665 [AHV39238.1]
  AU25_24540 [AHV41931.1]
GH18+CBM5
  AU25_00085 [AHV37786.1]
GH19
  AU25_06715 (fragment) [AHV38908.1]
GH19+CBM73
  AU25_01350 [AHV38008.1]
GH23
  AU25_14515 [AHV40245.1]
  AU25_15810 [AHV40460.1]
  AU25_25340 [AHV42052.1]
  AU25_07165 (EmtA) [AHV38980.1]
  AU25_17180 (MltC) [AHV40699.1]
GH23+CBM50+CBM50
  AU25_01495 (MltD) [AHV38029.1]
GH24
  AU25_15035 [AHV40328.1]
  AU25_19935 (fragment) [AHV41169.1]
  AU25_06625 [AHV38895.1]
GH31
  AU25_00220 [AHV37809.1]
  AU25_22280 [AHV41554.1]
  AU25_20775 [AHV41317.1]
GH33
  AU25_10400 [AHV39547.1]
GH37
  AU25_19925 (TreF) [AHV41167.1]
  AU25_07180 (TreA) [AHV38983.1]
GH43
  AU25_00865 [AHV37920.1]
GH73
  AU25_10805 (FlgJ) [AHV39615.1]
  AU25_20295 [AHV41230.1]
GH77
  AU25_19450 (MalQ) [AHV41080.1]
GH102
  AU25_16445 (MltA) [AHV40575.1]
GH103
  AU25_15555 [AHV40412.1]
GH105
  AU25_06350 [AHV38844.1]
GH108
  AU25_08120 [AHV39139.1]
  AU25_00075 [AHV37784.1]
GH127
  AU25_20385 [AHV41246.1]
GH186
  AU25_10985 (MdoG) [AHV39647.1]
  AU25_08310 (MdoD) [AHV39173.1]
GHnc
  AU25_21065 [AHV41358.1]
  AU25_10705 [AHV39597.1]
GT1
  AU25_15205 [AHV40358.1]
GT2
  AU25_10980 [AHV39646.1]
  AU25_11780 [AHV39778.1]
  AU25_12915 [AHV39980.1]
  AU25_20555 [AHV41276.1]
  AU25_03005 [AHV38294.1]
  AU25_11920 [AHV39805.1]
  AU25_11790 [AHV39780.1]
  AU25_11940 [AHV39809.1]
  AU25_20020 (BcsA) [AHV41183.1]
  AU25_13480 (short fragment) [AHV40076.1]
GT4
  AU25_11865 [AHV39794.1]
  AU25_20615 [AHV41288.1]
  AU25_20630 [AHV41291.1]
  AU25_11785 [AHV39779.1]
  AU25_11895 [AHV39800.1]
  AU25_20590 [AHV41283.1]
GT5
  AU25_19555 (GlgA) [AHV41101.1]
GT8
  AU25_20605 [AHV41286.1]
  AU25_20610 [AHV41287.1]
GT9
  AU25_20575 [AHV41280.1]
  AU25_20635 [AHV41292.1]
  AU25_20580 [AHV41281.1]
GT19
  AU25_01330 (LpxB) [AHV38004.1]
GT20
  AU25_06255 [AHV38828.1]
GT26
  AU25_21760 [AHV41477.1]
GT28
  AU25_00745 (MurG) [AHV37898.1]
GT30
  AU25_20640 [AHV41293.1]
GT35
  AU25_19455 [AHV41081.1]
  AU25_19550 [AHV41100.1]
GT51
  AU25_14300 [AHV40209.1]
  AU25_18375 (MtgA) [AHV40900.1]
  AU25_01115 (MrcB) [AHV37963.1]
  AU25_19335 (MrcA) [AHV41060.1]
GT56
  AU25_21750 [AHV41475.1]
GT73
  AU25_20595 [AHV41284.1]
GT83
  AU25_12930 (ArnT) [AHV39983.1]
GT119
  AU25_00740 [AHV37897.1]
  AU25_03420 [AHV38368.1]
GT120
  AU25_21755 [AHV41476.1]
GT121
  AU25_20585 [AHV41282.1]
GTnc
  AU25_11930 [AHV39807.1]
  AU25_23085 [AHV41684.1]
CE8
  AU25_04200 [AHV38489.1]
CE9
  AU25_03675 (NagA) [AHV38404.1]
CE11
  AU25_00775 (LpxC) [AHV37904.1]
CBM34+GH13
  AU25_02170 [AHV38145.1]
CBM48+GH13
  AU25_19570 [AHV41104.1]
  AU25_08670 [AHV39239.1]
  AU25_08660 [AHV39237.1]
  AU25_19565 [AHV41103.1]
CBM50
  AU25_16055 (NlpD) [AHV40506.1]
  AU25_16730 [AHV40623.1]
  AU25_06460 [AHV38865.1]
  AU25_15325 [AHV40379.1]